Organism: Nymphaea colorata

Inferred computationally, by protein orthology, from the curated rice pathway; names of forms and residue numbers follow that pathway's proteins.

Steps (the source gives no order; links and order are inferred where one step's product is used by another), forming a cycle whose starting point here is arbitrary:

(1) Fe(III)-DMA influx through YSL15 membrane transporter
Reaction: Fe(III)-DMA [extracellular region] => Fe(III)-DMA [cytosol]
Where:
  Fe(III)-DMA = complex of 2'-deoxymugineic acid, Fe3+
Leads to: step 2

(2) Export of Fe(III)-DMA from xylem cell to extracellular space
Reaction: Fe(III)-DMA [cytosol] => Fe(III)-DMA [extracellular region]
Leads to: step 1, step 3, step 4

(3) Fe(III)-DMA influx through YSL16 membrane transporter
Reaction: Fe(III)-DMA [extracellular region] => Fe(III)-DMA [cytosol]
Enzyme or catalyst: Homologues of YSL15 [plasma membrane], iron chelate transmembrane transporter activity
Where:
  Homologues of YSL15 = any of NC10G0144180, NC9G0271970
Leads to: step 2

(4) Import of Fe(III)-DMA from extracellular space to phloem cell
Reaction: Fe(III)-DMA [extracellular region] => Fe(III)-DMA [cytosol]
Leads to: step 2

(5) Export of Fe(II)-NA from xylem cell to extracellular space
Reaction: Fe(II)-NA [cytosol] => Fe(II)-NA [extracellular region]
Where:
  Fe(II)-NA = complex of nicotianamine, Fe2+
  nicotianamine = (S,S,S)-nicotianamine
Leads to: step 6

(6) Import of Fe(II)-NA from extracelluar space to phloem cell
Reaction: Fe(II)-NA [extracellular region] => Fe(II)-NA [cytosol]
Enzyme or catalyst: Homologues of YSL15 [plasma membrane], iron-nicotianamine transmembrane transporter activity
Leads to: step 5

(7) DMA efflux mediated by TOM1
Reaction: 2'-deoxymugineic acid [cytosol] => 2'-deoxymugineic acid [extracellular region]
Enzyme or catalyst: NC9G0234540 [plasma membrane], transmembrane transporter activity

(8) Fe(II) influx through IRT1 membrane transporter
Reaction: Fe2+ [extracellular region] => Fe2+ [cytosol]

(9) Fe(II) influx through IRT2 membrane transporter
Reaction: Fe2+ [extracellular region] => Fe2+ [cytosol]
Enzyme or catalyst: Homologues of IRT1 [plasma membrane], zinc ion transmembrane transporter activity
Where:
  Homologues of IRT1 = any of NC2G0008010, NC3G0231290

(10) Export of Fe(II) from xylem cell to extracellular space
Reaction: Fe2+ [cytosol] => Fe2+ [extracellular region]

(11) Import of Fe(II) from extracellular space to phloem cell
Reaction: Fe2+ [extracellular region] => Fe2+ [cytosol]
Enzyme or catalyst: Homologues of IRT1 [plasma membrane], zinc ion transmembrane transporter activity

(12) DMA efflux mediated by TOM2
Reaction: 2'-deoxymugineic acid [cytosol] => 2'-deoxymugineic acid [extracellular region]
Enzyme or catalyst: NC9G0234540 [plasma membrane], transmembrane transporter activity

Genes (5): NC10G0144180, NC2G0008010, NC3G0231290, NC9G0234540, NC9G0271970

Pathway: Iron uptake and transport in root vascular system
Plant Reactome R-NCO-9025727; GO: iron ion transport (GO:0006826)

Part of: Response to iron deficiency